L-arginine biosynthesis in Mycobacterium novum

Class: Amino-acid biosynthesis. Proteins placed by automatic annotation (unreviewed entries).

Sub-pathway: N(2)-acetyl-L-ornithine from L-glutamate
Step 1 of 4: amino-acid N-acetyltransferase (EC 2.3.1.1); glutamate N-acetyltransferase (EC 2.3.1.35). Genes: argJ (MNVM_00380, A0A7I7JGD6)
  L-glutamate + acetyl-CoA = N-acetyl-L-glutamate + CoA + H(+) [RHEA:24292]
  N(2)-acetyl-L-ornithine + L-glutamate = N-acetyl-L-glutamate + L-ornithine [RHEA:15349]
Step 2 of 4: acetylglutamate kinase (EC 2.7.2.8). Genes: argB (MNVM_00370, A0A7I7JG80)
  N-acetyl-L-glutamate + ATP = N-acetyl-L-glutamyl 5-phosphate + ADP [RHEA:14629]
Step 3 of 4: N-acetyl-gamma-glutamyl-phosphate reductase (EC 1.2.1.38). Genes: argC (MNVM_00390, A0A7I7JHJ6)
  N-acetyl-L-glutamate 5-semialdehyde + phosphate + NADP(+) = N-acetyl-L-glutamyl 5-phosphate + NADPH + H(+) [RHEA:21588]
Step 4 of 4: acetylornithine transaminase (EC 2.6.1.11). Genes: argD (MNVM_00360, A0A7I7JGB0)
  N(2)-acetyl-L-ornithine + 2-oxoglutarate = N-acetyl-L-glutamate 5-semialdehyde + L-glutamate [RHEA:18049]

Sub-pathway: carbamoyl phosphate from bicarbonate
Step 1 of 1: carbamoyl-phosphate synthase (glutamine-hydrolyzing) (EC 6.3.5.5). Genes: carA (MNVM_37370, A0A7I7JS14)
  hydrogencarbonate + L-glutamine + 2 ATP + H2O = carbamoyl phosphate + L-glutamate + 2 ADP + phosphate + 2 H(+) [RHEA:18633]
  L-glutamine + H2O = L-glutamate + NH4(+) [RHEA:15889]
Step 1 of 1: carbamoyl-phosphate synthase (glutamine-hydrolyzing) (EC 6.3.5.5); carbamoyl-phosphate synthase (ammonia) (EC 6.3.4.16). Genes: carB (MNVM_37380, A0A7I7JS24)
  hydrogencarbonate + L-glutamine + 2 ATP + H2O = carbamoyl phosphate + L-glutamate + 2 ADP + phosphate + 2 H(+) [RHEA:18633]
  hydrogencarbonate + NH4(+) + 2 ATP = carbamoyl phosphate + 2 ADP + phosphate + 2 H(+) [RHEA:18029]

Sub-pathway: L-arginine from L-ornithine and carbamoyl phosphate
Step 2 of 3: argininosuccinate synthase (EC 6.3.4.5). Genes: argG (MNVM_00330, A0A7I7JJ13)
  L-citrulline + L-aspartate + ATP = 2-(N(omega)-L-arginino)succinate + AMP + diphosphate + H(+) [RHEA:10932]
Step 3 of 3: argininosuccinate lyase (EC 4.3.2.1). Genes: argH (MNVM_00320, A0A7I7JIA2)
  2-(N(omega)-L-arginino)succinate = fumarate + L-arginine [RHEA:24020]

Not placed at a step:
Other members. Genes: argR (MNVM_00340, A0A7I7JGS3)
